A KEGG organism pathway
Organism: Choristoneura fumiferana (eastern spruce budworm) (Eukaryotes > Animals > Insects > Lepidoptera)
Derived from the reference map by orthology, which does not show that the pathway is active here.
Only part of this genome's gene assignments is listed here.

## Interactions and regulation (reference wiring, genes placed by orthology)
* Key: -> activation, -| inhibition, => induced expression, =| repressed expression, --- binding, -+- dissociation, ..> indirect effect, -/- lost interaction, ... state change.
* fj -| ds
* ds --- ft
* ft -> ex
* ex --- Mer/141431372 [NF2]
* Mer/141431372 [NF2] --- kibra
* Mer/141431372 [NF2] -> sav
* kibra -> sav
* ed --- ed
* dco -> ft (phosphorylation)
* lft -> ft
* l(2)gl -| aPKC
* wgn -> bsk (indirect effect)
* bsk -| wts (indirect effect)
* wts -| yki (phosphorylation)
* Gug --- ft
* fj -> ft
* the complex of yki + scalloped => CycE; Myc; ex; kibra; fj; crb; dally; wg; vn
* crb --- crb
* crb -> ex
* jub -| sav; wts
* l(2)gl -| yki (indirect effect)
* the complex of hth + yki => Myc

## Genes
* dally (141430457): dally [K02306]
* wg (141426425): wingless-type MMTV integration site family, member 1 [K03209]
* Pp2A-29B (141442354): serine/threonine-protein phosphatase 2A regulatory subunit A [K03456]
* baz (141428061): partitioning defective protein 3 [K04237]
* tws (141442460): serine/threonine-protein phosphatase 2A regulatory subunit B [K04354]
* Myc (141430644): Myc proto-oncogene protein [K04377]
* mts (141441370): serine/threonine-protein phosphatase 2A catalytic subunit [K04382; EC 3.1.3.16]
* bsk (141441275): mitogen-activated protein kinase 8/9/10 (c-Jun N-terminal kinase) [K04440; EC 2.7.11.24]
* Mad (141432263): mothers against decapentaplegic homolog 1 [K04676]
* Gug (141437016): arginine-glutamic acid dipeptide repeats protein [K05628]
* aPKC (141441357): atypical protein kinase C iota type [K06069; EC 2.7.11.13]
* sdt (141429495): MAGUK p55 subfamily member 5 [K06091]
* par-6 (141441747): partitioning defective protein 6 [K06093]
* l(2)gl (141428908): lethal(2) giant larvae protein [K06094]
* CycE (141438152): G1/S-specific cyclin-E1 [K06626]
* 14-3-3epsilon (141431423): 14-3-3 protein epsilon [K06630]
* mats (141434305): MOB kinase activator 1 [K06685]
* wts (141433918): serine/threonine-protein kinase LATS1/2 [K08791; EC 2.7.11.1]
* dco (141429029): casein kinase 1, epsilon [K08960; EC 2.7.11.1]
* scalloped (141445110): transcriptional enhancer factor [K09448]
* 141427404: discs large homolog 1-like protein isoform X1 [K12076]
* scrib (141434028): protein scribble [K16175]
* 14-3-3zeta (141438266): 14-3-3 protein beta/theta/zeta [K16197]
* ds (141432226): protocadherin-16/23 [K16507]
* ft (141431878): protocadherin Fat 4 [K16669]
* hth (141432470): homeobox protein homothorax [K16672]
* lft (141437996): LIX1-like protein [K16673]
* fj (141443982): four-jointed box protein 1 [K16674]
* 141435065: zyxin-like [K16676]
* wgn (141444739): wengen [K16679]
* ed (141431931): echinoid [K16680]
* crb (141440484): protein crumbs [K16681]
* jub (141426771): LIM domain-containing protein [K16682]
* ex (141432113): protein expanded [K16683]
* Mer (141430990): merlin [K16684]
* 141431372: merlin [K16684]
* kibra (141435704): protein KIBRA [K16685]
* sav (141432627): scaffold protein salvador [K16686]
* yki (141438188): transcriptional coactivator YAP1 [K16687]
* vn (141433589): protein vein [K16690]
* Dlg5 (141440730): discs large protein 5 [K24050]

The pathway described above: Hippo signaling pathway - fly - Choristoneura fumiferana (eastern spruce budworm)
KEGG pathway cfum04391
Class: Environmental Information Processing > Signal transduction

Hippo signaling is an evolutionarily conserved signaling pathway that controls organ size during development from flies to humans. The core of the drosophila pathway is a kinase cascade consisting of four proteins including Hippo, Salvador, Warts and Mats. Upon activation by stimuli such as high cell density in cell culture, the Hippo pathway kinase cascade phosphorylates and inhibits the transcriptional co-activator Yorkie, thereby promoting cell apoptosis and restricting organ size overgrowth. When the Hippo pathway is inactivated, Yorkie translocates into the nucleus to bind to transcriptional factors to promote cell growth and proliferation.
